# Ubiquinone and other terpenoid-quinone biosynthesis - Brucella intermedia
KEGG pathway oin00130
Organism: Brucella intermedia (Prokaryotes > Bacteria > Alphaproteobacteria > Brucella)
Genes are placed on KEGG's reference pathway by orthology. The organism may not use every step.
Class: Metabolism > Metabolism of cofactors and vitamins

[Ubiquinone biosynthesis, O2-independent, prokaryotes, chorismate (+ polyprenyl-PP) => ubiquinol (module M00989, partly present)]
Step 1: Chorismate <=> 4-Hydroxybenzoate. Reaction R01302. No gene is listed for this step.
Step 2: 4-Hydroxybenzoate + all-trans-Polyprenyl diphosphate => 4-Hydroxy-3-polyprenylbenzoate. all-trans-Polyprenyl diphosphate + 4-Hydroxybenzoate <=> 4-Hydroxy-3-polyprenylbenzoate + Diphosphate (R05000, EC 2.5.1.39). Catalysed by 4-hydroxybenzoate polyprenyltransferase: IAR37_05330.
Step 3: 4-Hydroxy-3-polyprenylbenzoate => 2-Polyprenylphenol. 2-Polyprenylphenol + CO2 <=> 4-Hydroxy-3-polyprenylbenzoate (R04985, EC 4.1.1.98). Catalysed by 4-hydroxy-3-polyprenylbenzoate decarboxylase: IAR37_15640; flavin prenyltransferase: IAR37_15645.
Step 4: 2-Polyprenylphenol => 2-Polyprenyl-6-hydroxyphenol. 2-Polyprenylphenol + Prephenate + Acceptor <=> 2-Polyprenyl-6-hydroxyphenol + Phenylpyruvate + CO2 + Reduced acceptor (R13439, EC 1.97.1.15). Catalysed by 2-(all-trans-polyprenyl)phenol 6-hydroxylase (prephenate) UbiU: IAR37_15630; 2-(all-trans-polyprenyl)phenol 6-hydroxylase (prephenate) UbiV: IAR37_15625.
Step 5: 2-Polyprenyl-6-hydroxyphenol => 2-Polyprenyl-6-methoxyphenol. 2-Polyprenyl-6-hydroxyphenol + S-Adenosyl-L-methionine <=> 2-Polyprenyl-6-methoxyphenol + S-Adenosyl-L-homocysteine (R08769, EC 2.1.1.222). Catalysed by 2-polyprenyl-6-hydroxyphenyl methylase / 3-demethylubiquinone-9 3-methyltransferase: ubiG (IAR37_01030).
Step 6: 2-Polyprenyl-6-methoxyphenol => 2-Methoxy-6-all-trans-polyprenyl-1,4-benzoquinol. 2-Polyprenyl-6-methoxyphenol + Prephenate + Acceptor <=> 2-Methoxy-6-all-trans-polyprenyl-1,4-benzoquinol + Phenylpyruvate + CO2 + Reduced acceptor (R13440, EC 1.97.1.15). Catalysed by 2-(all-trans-polyprenyl)phenol 6-hydroxylase (prephenate) UbiU: IAR37_15630; 2-(all-trans-polyprenyl)phenol 6-hydroxylase (prephenate) UbiV: IAR37_15625.
Step 7: 2-Methoxy-6-all-trans-polyprenyl-1,4-benzoquinol => 5-Methoxy-2-methyl-3-(all-trans-polyprenyl)benzene-1,4-diol. S-Adenosyl-L-methionine + 2-Methoxy-6-all-trans-polyprenyl-1,4-benzoquinol <=> S-Adenosyl-L-homocysteine + 5-Methoxy-2-methyl-3-(all-trans-polyprenyl)benzene-1,4-diol (R09737, EC 2.1.1.201). Catalysed by demethylmenaquinone methyltransferase / 2-methoxy-6-polyprenyl-1,4-benzoquinol methylase: ubiE (IAR37_12840).
Step 8: 5-Methoxy-2-methyl-3-(all-trans-polyprenyl)benzene-1,4-diol => 3-Demethylubiquinol. 5-Methoxy-2-methyl-3-(all-trans-polyprenyl)benzene-1,4-diol + Prephenate + Acceptor <=> 3-Demethylubiquinol + Phenylpyruvate + CO2 + Reduced acceptor (R13441, EC 1.97.1.15). Catalysed by 2-(all-trans-polyprenyl)phenol 6-hydroxylase (prephenate) UbiU: IAR37_15630; 2-(all-trans-polyprenyl)phenol 6-hydroxylase (prephenate) UbiV: IAR37_15625.
Step 9: 3-Demethylubiquinol => Ubiquinol. S-Adenosyl-L-methionine + 3-Demethylubiquinol <=> S-Adenosyl-L-homocysteine + Ubiquinol (R12657, EC 2.1.1.64). Catalysed by 2-polyprenyl-6-hydroxyphenyl methylase / 3-demethylubiquinone-9 3-methyltransferase: ubiG.

[Further reactions]
(1R,6R)-6-Hydroxy-2-succinylcyclohexa-2,4-diene-1-carboxylate => 2-Succinylbenzoate. 2-Succinylbenzoate + H2O <=> (1R,6R)-6-Hydroxy-2-succinylcyclohexa-2,4-diene-1-carboxylate (R04031, EC 4.2.1.113). Catalysed by o-succinylbenzoate synthase: menC (IAR37_21750).
Demethylmenaquinol => Menaquinol. Demethylmenaquinol + S-Adenosyl-L-methionine <=> Menaquinol + S-Adenosyl-L-homocysteine (R09736, EC 2.1.1.163). Catalysed by demethylmenaquinone methyltransferase / 2-methoxy-6-polyprenyl-1,4-benzoquinol methylase: ubiE.
2-Polyprenyl-6-methoxyphenol => 2-Methoxy-6-all-trans-polyprenyl-1,4-benzoquinol. 2-Polyprenyl-6-methoxyphenol + Oxygen <=> 2-Methoxy-6-all-trans-polyprenyl-1,4-benzoquinol + H2O (R12658, EC 1.14.13.-). Catalysed by 2-octaprenyl-6-methoxyphenol hydroxylase: IAR37_01415, IAR37_18095.
Phylloquinone => Phylloquinol. Phylloquinone + NADH + H+ <=> Phylloquinol + NAD+ (R03816, EC 1.6.5.2). Catalysed by NAD(P)H dehydrogenase (quinone): wrbA (IAR37_09135).
Menaquinone => Menaquinol. Menaquinone + H+ + NADH <=> Menaquinol + NAD+ (R02964, EC 1.6.5.2). Catalysed by NAD(P)H dehydrogenase (quinone): wrbA.
2-Polyprenyl-6-methoxyphenol + Oxygen <=> 2-Polyprenyl-6-methoxy-1,4-benzoquinone + H2O (R08773, EC 1.14.13.-). Catalysed by 2-octaprenyl-6-methoxyphenol hydroxylase: IAR37_01415, IAR37_18095.
2-Polyprenyl-6-methoxy-1,4-benzoquinone + S-Adenosyl-L-methionine <=> 2-Polyprenyl-3-methyl-6-methoxy-1,4-benzoquinone + S-Adenosyl-L-homocysteine (R08774). Catalysed by demethylmenaquinone methyltransferase / 2-methoxy-6-polyprenyl-1,4-benzoquinol methylase: ubiE.

[Other genes on the map]
IAR37_15635: SCP2 domain-containing protein [K24843]
